# Protein homeostasis > ubiquitin-proteasome system > ubiquitin-fold protein conjugation > ubiquitin conjugation (ubiquitylation) > ubiquitin-ligase E3 activities > RING-domain E3 ligase activities > E3 ubiquitin ligase (PIR)

Organism: Populus trichocarpa
Source: MapMan bin assignment (PLAZA 5.0)

Genes assigned to this bin (4):
LOC18094186, LOC7465482, LOC7469098, LOC7475938

Identifier: 19.2.2.1.4.3.7
Parent bin: Protein homeostasis > ubiquitin-proteasome system > ubiquitin-fold protein conjugation > ubiquitin conjugation (ubiquitylation) > ubiquitin-ligase E3 activities > RING-domain E3 ligase activities
